Tetrahydrofolate interconversion in Domibacillus epiphyticus

Class: One-carbon metabolism. Proteins placed by automatic annotation (unreviewed entries).

Member: glycine hydroxymethyltransferase (EC 2.1.2.1). Genes: glyA (BTO28_11070, A0A1V2A6E8)
  (6R)-5,10-methylene-5,6,7,8-tetrahydrofolate + glycine + H2O = (6S)-5,6,7,8-tetrahydrofolate + L-serine [RHEA:15481]
Member: methenyltetrahydrofolate cyclohydrolase (EC 3.5.4.9); methylenetetrahydrofolate dehydrogenase (NADP(+)) (EC 1.5.1.5). Genes: folD (BTO28_07165, A0A1V2AA37)
  (6R)-5,10-methenyltetrahydrofolate + H2O = (6R)-10-formyltetrahydrofolate + H(+) [RHEA:23700]
  (6R)-5,10-methylene-5,6,7,8-tetrahydrofolate + NADP(+) = (6R)-5,10-methenyltetrahydrofolate + NADPH [RHEA:22812]
Other members. Genes: BTO28_03970 (A0A1V2AAY1)
